A KEGG organism pathway
Organism: Sulfitobacter pontiacus (Prokaryotes > Bacteria > Alphaproteobacteria > Sulfitobacter)
Derived from the reference map by orthology, which does not show that the pathway is active here.
Only part of this genome's gene assignments is listed here.

## Reaction sequence 1
(1) D-Glucose 1-phosphate => dTDP-glucose. dTTP + D-Glucose 1-phosphate <=> Diphosphate + dTDP-glucose (R02328, EC 2.7.7.24). Catalysed by glucose-1-phosphate thymidylyltransferase: rfbA (G6548_17185).
(2) dTDP-glucose => dTDP-4-oxo-6-deoxy-D-glucose. dTDP-glucose <=> dTDP-4-oxo-6-deoxy-D-glucose + H2O (R06513, EC 4.2.1.46). Catalysed by dTDP-glucose 4,6-dehydratase: rfbB (G6548_17175).
(3) dTDP-4-oxo-6-deoxy-D-glucose <=> dTDP-4-dehydro-beta-L-rhamnose (R06514, EC 5.1.3.13). Catalysed by dTDP-4-dehydrorhamnose 3,5-epimerase: rfbC (G6548_17170).
(4) dTDP-4-dehydro-beta-L-rhamnose => dTDP-L-rhamnose. dTDP-L-rhamnose + NADP+ <=> dTDP-4-dehydro-beta-L-rhamnose + NADPH + H+ (R02777, EC 1.1.1.133). Catalysed by dTDP-4-dehydrorhamnose reductase: rfbD (G6548_17180).

## Further reactions
  D-Glucose 1-phosphate <=> D-Glucose 6-phosphate (R08639, EC 5.4.2.2). Catalysed by phosphomannomutase / phosphoglucomutase: G6548_14605.
  1D-myo-Inositol 3-phosphate => myo-Inositol. 1D-myo-Inositol 3-phosphate + H2O <=> myo-Inositol + Orthophosphate (R01187, EC 3.1.3.25). Catalysed by myo-inositol-1(or 4)-monophosphatase: G6548_00950, G6548_12390.

This pathway is Streptomycin biosynthesis - Sulfitobacter pontiacus.
KEGG pathway spot00521
Class: Metabolism > Biosynthesis of other secondary metabolites

## Modules complete in this genome
  dTDP-L-Rha biosynthesis, Glc-1P => dTDP-L-Rha (M00793)
